# Biosynthesis of various plant secondary metabolites - Novosphingobium capsulatum
KEGG pathway ncp00999
Organism: Novosphingobium capsulatum (Prokaryotes > Bacteria > Alphaproteobacteria > Novosphingobium)
Projected from a reference pathway through KEGG orthologs, so not all of it need apply to this organism.
Only part of this genome's gene assignments is listed here.
Class: Metabolism > Biosynthesis of other secondary metabolites

## Reactions
* L-Methionine => S-Adenosyl-L-methionine. Orthophosphate + Diphosphate + S-Adenosyl-L-methionine <=> ATP + L-Methionine + H2O (R00177, EC 2.5.1.6). Catalysed by S-adenosylmethionine synthetase: metK (U0041_01790).
* cis-beta-D-Glucosyl-2-hydroxycinnamate => cis-2-Hydroxycinnamate. cis-beta-D-Glucosyl-2-hydroxycinnamate + H2O <=> cis-2-Hydroxycinnamate + D-Glucose (R04998, EC 3.2.1.21). Catalysed by beta-glucosidase: U0041_11245; beta-glucosidase: U0041_04420.
